Pathway: Biotin metabolism - Kryptolebias marmoratus (mangrove rivulus)
KEGG pathway kmr00780
Organism: Kryptolebias marmoratus (mangrove rivulus) (Eukaryotes > Animals > Fishes > other Teleostei)
Genes are placed on KEGG's reference pathway by orthology. The organism may not use every step.
Class: Metabolism > Metabolism of cofactors and vitamins

Reactions
Malonyl-[acp] methyl ester => 3-Ketoglutaryl-[acp] methyl ester. Malonyl-[acp] methyl ester + Malonyl-[acyl-carrier protein] <=> 3-Ketoglutaryl-[acp] methyl ester + CO2 + Acyl-carrier protein (R10115, EC 2.3.1.179). Catalysed by 3-oxoacyl-[acyl-carrier-protein] synthase II: oxsm (108250605).
Glutaryl-[acp] methyl ester => 3-Ketopimeloyl-[acp] methyl ester. Glutaryl-[acp] methyl ester + Malonyl-[acyl-carrier protein] <=> 3-Ketopimeloyl-[acp] methyl ester + CO2 + Acyl-carrier protein (R10119, EC 2.3.1.179). Catalysed by 3-oxoacyl-[acyl-carrier-protein] synthase II: oxsm.
Biotin => Biotinyl-5'-AMP. ATP + Biotin <=> Diphosphate + Biotinyl-5'-AMP (R01074, EC 6.3.4.10, 6.3.4.11, 6.3.4.15, 6.3.4.9). Catalysed by biotin---protein ligase: 108247189.
Biotinyl-5'-AMP => Holo-[carboxylase]. Biotinyl-5'-AMP + Apo-[carboxylase] <=> AMP + Holo-[carboxylase] (R05145, EC 6.3.4.10, 6.3.4.11, 6.3.4.15, 6.3.4.9). Catalysed by biotin---protein ligase: 108247189.
Biocytin => L-Lysine + Biotin. Biocytin + H2O <=> Biotin + L-Lysine (R01077, EC 3.5.1.12). Catalysed by biotinidase: btd (108240453).
